Organism: Segetibacter aerophilus. Proteins placed by automatic annotation (unreviewed entries).

Member: dTDP-4-dehydrorhamnose 3,5-epimerase (EC 5.1.3.13). Genes: rmlC (SAE01_24100, A0A512BDA8)
  dTDP-4-dehydro-6-deoxy-alpha-D-glucose = dTDP-4-dehydro-beta-L-rhamnose [RHEA:16969]
Member: dTDP-4-dehydrorhamnose reductase (EC 1.1.1.133). Genes: SAE01_07010 (A0A512B8B8), SAE01_17790 (A0A512BBF2), SAE01_35260 (A0A512BGD9)
  dTDP-beta-L-rhamnose + NADP(+) = dTDP-4-dehydro-beta-L-rhamnose + NADPH + H(+) [RHEA:21796]
Other members. Genes: SAE01_38590 (A0A512BHD3)

Pathway: dTDP-L-rhamnose biosynthesis (carbohydrate biosynthesis) in Segetibacter aerophilus.
